Organism: Campylobacter hyointestinalis subsp. hyointestinalis. Proteins placed by automatic annotation (unreviewed entries).

Sub-pathway: GDP-L-fucose from GDP-alpha-D-mannose
Step 2 of 2: GDP-L-fucose synthase (EC 1.1.1.271). Genes: fcl (ERS686654_01131, A0A0S4S103)
  GDP-beta-L-fucose + NADP(+) = GDP-4-dehydro-alpha-D-rhamnose + NADPH + H(+) [RHEA:18885]

Pathway: GDP-L-fucose biosynthesis via de novo pathway (nucleotide-sugar biosynthesis) in Campylobacter hyointestinalis subsp. hyointestinalis.
